Organism: Danio rerio. Proteins placed by automatic annotation (unreviewed entries).

Sub-pathway: dUMP from dCTP (dUTP route)
Step 2 of 2: dUTP diphosphatase (EC 3.6.1.23). Genes: dut (Q5XJ23)
  dUTP + H2O = dUMP + diphosphate + H(+) [RHEA:10248]

Not placed at a step:
Other members. Genes: dut (A0A8M1N2Q7)

Pathway: dUMP biosynthesis (pyrimidine metabolism) in Danio rerio.
